L-phenylalanine biosynthesis in Oceanobacillus piezotolerans

Class: Amino-acid biosynthesis. Proteins placed by automatic annotation (unreviewed entries).

Sub-pathway: phenylpyruvate from prephenate
Step 1 of 1: prephenate dehydratase (EC 4.2.1.51). Genes: pheA (D8M04_01455, A0A498DCK4)
  prephenate + H(+) = 3-phenylpyruvate + CO2 + H2O [RHEA:21648]
